Organism: Phreatobacter stygius. Proteins placed by automatic annotation (unreviewed entries).

Sub-pathway: GMP from guanine
Step 1 of 1: hypoxanthine phosphoribosyltransferase (EC 2.4.2.8); xanthine phosphoribosyltransferase (EC 2.4.2.22). Genes: gpt (E8M01_00310, A0A4D7AYS0)
  IMP + diphosphate = hypoxanthine + 5-phospho-alpha-D-ribose 1-diphosphate [RHEA:17973]
  GMP + diphosphate = guanine + 5-phospho-alpha-D-ribose 1-diphosphate [RHEA:25424]
  XMP + diphosphate = xanthine + 5-phospho-alpha-D-ribose 1-diphosphate [RHEA:10800]

Pathway: GMP biosynthesis via salvage pathway (purine metabolism) in Phreatobacter stygius.
